2-deoxy-D-ribose 1-phosphate degradation in Thermoanaerobacterium saccharolyticum JW/SL-YS485

Class: Carbohydrate degradation. Proteins placed by automatic annotation (unreviewed entries).

Sub-pathway: D-glyceraldehyde 3-phosphate and acetaldehyde from 2-deoxy-alpha-D-ribose 1-phosphate
Step 2 of 2: deoxyribose-phosphate aldolase (EC 4.1.2.4). Genes: deoC (Tsac_2043, I3VX02)
  2-deoxy-D-ribose 5-phosphate = D-glyceraldehyde 3-phosphate + acetaldehyde [RHEA:12821]
